Organism: Intrasporangium calvum DSM 43043. Proteins placed by automatic annotation (unreviewed entries).

Sub-pathway: UDP-alpha-D-glucuronate from UDP-alpha-D-glucose
Step 1 of 1: UDP-glucose 6-dehydrogenase (EC 1.1.1.22). Genes: Intca_1205 (E6SEW6)
  UDP-alpha-D-glucose + 2 NAD(+) + H2O = UDP-alpha-D-glucuronate + 2 NADH + 3 H(+) [RHEA:23596]

Pathway: UDP-alpha-D-glucuronate biosynthesis (nucleotide-sugar biosynthesis) in Intrasporangium calvum DSM 43043.
